# Mtpap
Organism: Mus musculus (translated from human by orthology)
Evidence: text mining, prediction, high-throughput screens or automatic expansion of pathway diagrams; not curated as such by hand
Identifier: Q9D0D3
Protein name: Poly(A) RNA polymerase, mitochondrial

Text-mined or predicted regulation:
- E2f4 (Transcription factor E2F4) regulates transcription of Mtpap [HTRIdb, PAZAR, DoRothEA confidence D; PMID 17531812]
- Transcription factors without a cited paper, each regulates transcription of Mtpap: Cebpb, Rad21 [ENCODE-distal]; Ctcf [ENCODE-distal, PAZAR, DoRothEA confidence D]; E2f1, Esr1, Ets1, Foxa1, Mitf, Stat1, Tfap2c [PAZAR, DoRothEA confidence D]; Tp53 [ARACNe-GTEx, PAZAR, DoRothEA confidence D]